trans-zeatin biosynthesis

Organism: Oryza nivara
Source: OnivaraCyc enzyme list, placed on PMN pathways by enzyme name (computationally predicted pathway/genome database)

Identifier: PWY-2681
Synonyms: trans-cytokinin biosynthesis; AMP-dependent cytokinin biosynthesis
Pathway class: Cytokinin Biosynthesis
Evidence in the reference record: computational

Summary (from the reference record of this pathway):
General Background Cytokinins play important physiological roles in plants, from promotion of cell division, to release of lateral buds from apical dominance or delay of senescence. Although their biological activity, signal transduction and metabolism have long been studied, much remains to be uncovered of their genetics and biosynthesis [PMID 11337393]. The natural cytokinins are adenine derivatives and can be classified by the configuration of their N6-side chain as either isoprenoid or aromatic cytokinins. The most prevalent cytokinins by far are those with an unsaturated isoprenoid side chain, and in particular those with a trans-hydroxylated N6-side chain, such as trans-zeatin and its derivatives. In terms of biological activity, it would seem that, at least in the plant Arabidopsis thaliana, two cytokinin species: trans-zeatin (tZ) and N6-dimethylallyladenine (iP), are considered to be active forms. By contrast, cis-zeatin (cZ) exhibits only low or no activity in this plant. It has been suggested that cis-zeatin might contribute to the synthesis of trans-zeatin through interconversion by a zeatin cis-trans-isomerase [PMID 12231873]. The biosynthesis of cis-zeatin is described in cis-zeatin biosynthesis. Multiple routes have been proposed for the biosynthesis of trans-zeatin. One pathway is described here. A second, tRNA pathway has been proposed based on the discovery that some tRNA molecules contain an isopentenyl adenosine (iPA) residue at the site adjacent to the anticodon [PMID 402938]. The modification is catalyzed by an enzyme that has been identified in various organisms including Escherichia coli [PMID 4346747], Saccharomyces cerevisiae [PMID 4311031], Lactobacillus acidophilus [PMID 809333], Homo sapiens [PMID 11111046] and Zea mays [PMID 342386]. About This Pathway The pathway thought to produce the majority of de novo cytokinins utilizes dimethylallyl diphosphate and AMP, ADP or ATP as substrates, and proceeds via the intermediate N6-(Δ2-isopentenyl)-adenosine 5'-monophosphate. The isopentenyl group of dimethylallyl diphosphate is transferred to the N6 of AMP, ADP or ATP, resulting in the production of N6-(Δ2-isopentenyl)-adenosine 5'-monophosphate, N6-(Δ2-isopentenyl)-adenosine 5'-diphosphate and N6-(Δ2-isopentenyl)-adenosine 5'-triphosphate, respectively. These reactions are catalyzed by a single enzyme, adenylate isopentenyltransferase. In Arabidopsis thaliana seven IPT genes have been identified [PMID 11313355, 11479373, 12734720]. It has been shown that an enzyme encoded by the LOG gene removes the phosphoribosyl group from N6-(Δ2-isopentenyl)-adenosine 5'-monophosphate, producing N6-dimethylallyladenine, which can be converted to the active trans-zeatin by a single hydroxylation reaction [PMID 17287810]. In addition, another hydroxylase in known to act on N6-(Δ2-isopentenyl)-adenosine 5'-monophosphate, N6-(Δ2-isopentenyl)-adenosine 5'-diphosphate and N6-(Δ2-isopentenyl)-adenosine 5'-triphosphate, converting them to trans-zeatin ribosides [PMID 15280363]. Following the removal of the phosphate groups from the di- and tri-phosphate forms, the product, trans-zeatin riboside monophosphate, is converted to the active form by the LOG-encoded phosphoribohydrolase [PMID 17287810]. Two possible sources exist for the prenyl group: the mevalonate pathway (MVA) and the methylerythritol phosphate pathway (MEP). In Arabidopsis thaliana, the plastidic MEP pathway is at the origin of the trans-zeatin species, whereas the cis-zeatin derivatives use the cytosolic MVA pathway [PMID 14726522].

Steps:
1. H+ + prenyl diphosphate + ATP => N6-(Δ2-isopentenyl)-adenosine 5'-triphosphate + diphosphate (EC 2.5.1.112; RXN-4303)
   enzyme: dimethylallyl-diphosphate:ATP dimethylallyltransferase, encoded by ONIVA05G26160, ONIVA01G30990, ONIVA07G04710
2. N6-(Δ2-isopentenyl)-adenosine 5'-triphosphate + dioxygen + a reduced [NADPH-hemoprotein reductase] => trans-zeatin riboside triphosphate + an oxidized [NADPH-hemoprotein reductase] + H2O (EC 1.14.14; RXN-4304)
   enzyme: isopentenyladenosine-5'-triphosphate-hydroxylase, encoded by ONIVA06G06680, ONIVA09G09320, ONIVA08G16570
3. trans-zeatin riboside triphosphate + H2O => 2 H+ + trans-zeatin riboside diphosphate + phosphate (RXN-4310)
   no enzyme is linked to this step in the database
4. prenyl diphosphate + ADP => N6-(Δ2-isopentenyl)-adenosine 5'-diphosphate + diphosphate (EC 2.5.1.112; RXN-4305)
   enzyme: dimethylallyl-diphosphate:ADP dimethylallyltransferase, encoded by ONIVA05G26160, ONIVA01G30990, ONIVA07G04710
5. N6-(Δ2-isopentenyl)-adenosine 5'-diphosphate + dioxygen + a reduced [NADPH-hemoprotein reductase] => trans-zeatin riboside diphosphate + an oxidized [NADPH-hemoprotein reductase] + H2O (EC 1.14.14; RXN-4306)
   enzyme: isopentenyladenosine-5'-diphosphate-hydroxylase, encoded by ONIVA06G06680, ONIVA09G09320, ONIVA08G16570
6. trans-zeatin riboside diphosphate + H2O => H+ + trans-zeatin riboside monophosphate + phosphate (RXN-4312)
   no enzyme is linked to this step in the database
   follows step 3
7. prenyl diphosphate + AMP => N6-(Δ2-isopentenyl)-adenosine 5'-monophosphate + diphosphate (EC 2.5.1.27; RXN-4307)
   enzyme: dimethylallyl-diphosphate:AMP dimethylallyltransferase, encoded by ONIVA05G26160, ONIVA01G30990, ONIVA05G11430, ONIVA02G05020, ONIVA03G40000, ONIVA03G18900, ONIVA07G04710, ONIVA07G05410
8. N6-(Δ2-isopentenyl)-adenosine 5'-monophosphate + dioxygen + a reduced [NADPH-hemoprotein reductase] => trans-zeatin riboside monophosphate + an oxidized [NADPH-hemoprotein reductase] + H2O (EC 1.14.14; RXN-4308)
   enzyme: N6-(dimethylallyl)adenosine 5'-phosphate-hydroxylase, encoded by ONIVA06G06680, ONIVA09G09320, ONIVA08G16570
9. trans-zeatin riboside monophosphate + H2O => trans-zeatin + D-ribofuranose 5-phosphate (RXN-4314)
   enzyme: trans-zeatin riboside monophosphate phosphoribohydrolase, encoded by ONIVA02G27160, ONIVA01G32220, ONIVA05G29620, ONIVA05G25370, ONIVA11G21170, ONIVA10G14660, ONIVA01G23750, ONIVA09G19690, ONIVA01G48160, ONIVA06G31340
   follows step 6
10. N6-(Δ2-isopentenyl)-adenosine 5'-monophosphate + H2O => D-ribofuranose 5-phosphate + N6-dimethylallyladenine (EC 3.2.2; RXN-4313)
   no enzyme is linked to this step in the database
   follows step 7
11. N6-dimethylallyladenine + H2O + an oxidized electron carrier => trans-zeatin + a reduced two electron carrier (RXN-4317)
   no enzyme is linked to this step in the database

Genes (21): ONIVA05G26160, ONIVA01G30990, ONIVA07G04710, ONIVA06G06680, ONIVA09G09320, ONIVA08G16570, ONIVA05G11430, ONIVA02G05020, ONIVA03G40000, ONIVA03G18900, ONIVA07G05410, ONIVA02G27160, ONIVA01G32220, ONIVA05G29620, ONIVA05G25370, ONIVA11G21170, ONIVA10G14660, ONIVA01G23750, ONIVA09G19690, ONIVA01G48160, ONIVA06G31340
